NADH dehydrogenase in Candidatus Thioglobus autotrophicus

Genome GCF_001293165.1 (Gammaproteobacteria); 14 of 15 orthologous groups present.

- NuoB, NADH:ubiquinone oxidoreductase 20 kD subunit (chain B) or related Fe-S oxidoreductase (COG0377; EC 7.1.1.2): SP60_RS05635 (WP_053951694.1, 159 aa)
- NuoD, NADH:ubiquinone oxidoreductase 49 kD subunit (chain D) (COG0649; EC 7.1.1.2): SP60_RS05645 (WP_053951696.1, 417 aa)
- NuoK, NADH:ubiquinone oxidoreductase subunit 11 or 4L (chain K) (COG0713; EC 7.1.1.2): SP60_RS05680 (WP_053951703.1, 101 aa)
- NuoA, NADH:ubiquinone oxidoreductase subunit 3 (chain A) (COG0838; EC 7.1.1.2): SP60_RS05630 (WP_053952232.1, 118 aa)
- NuoJ, NADH:ubiquinone oxidoreductase subunit 6 (chain J) (COG0839; EC 7.1.1.2): SP60_RS05675 (WP_053951702.1, 203 aa)
- NuoC, NADH:ubiquinone oxidoreductase 27 kD subunit (chain C) (COG0852; EC 7.1.1.2): SP60_RS05640 (WP_053951695.1, 205 aa)
- NuoH, NADH:ubiquinone oxidoreductase subunit 1 (chain H) (COG1005; EC 7.1.1.2): SP60_RS05665 (WP_053951700.1, 358 aa)
- NuoN, NADH:ubiquinone oxidoreductase subunit 2 (chain N) (COG1007; EC 7.1.1.2): SP60_RS05695 (WP_053951706.1, 484 aa)
- NuoM, NADH:ubiquinone oxidoreductase subunit 4 (chain M) (COG1008; EC 7.1.1.2): SP60_RS05690 (WP_053951705.1, 499 aa)
- NuoL, Membrane H+-translocase/NADH:ubiquinone oxidoreductase subunit 5 (chain L)/Multisubunit Na+/H+ antiporter, MnhA subunit (COG1009; EC 7.1.1.2): SP60_RS05685 (WP_053951704.1, 656 aa)
- NuoG, NADH dehydrogenase/NADH:ubiquinone oxidoreductase 75 kD subunit (chain G) (COG1034; EC 7.1.1.2): SP60_RS05660 (WP_053951699.1, 752 aa)
- NuoI, Formate hydrogenlyase subunit 6/NADH:ubiquinone oxidoreductase 23 kD subunit (chain I) (COG1143; EC 7.1.1.2): SP60_RS01490 (WP_053950955.1, 77 aa), SP60_RS05670 (WP_053951701.1, 163 aa), SP60_RS06895 (WP_082319684.1, 278 aa)
- NuoF, NADH:ubiquinone oxidoreductase, NADH-binding 51 kD subunit (chain F) (COG1894; EC 7.1.1.2): SP60_RS05655 (WP_053951698.1, 422 aa)
- NuoE, NADH:ubiquinone oxidoreductase 24 kD subunit (chain E) (COG1905; EC 7.1.1.2): SP60_RS05650 (WP_053951697.1, 157 aa)
Not found in this genome: NDUFA12 (COG3761)
